Pyridoxal 5'-phosphate salvage in Camarhynchus parvulus

Class: Cofactor metabolism. Proteins placed by automatic annotation (unreviewed entries).

Sub-pathway: pyridoxal 5'-phosphate from pyridoxal
Step 1 of 1: pyridoxal kinase (EC 2.7.1.35). Genes: PDXK (A0A8C3MDG7)
  pyridoxal + ATP = pyridoxal 5'-phosphate + ADP + H(+) [RHEA:10224]
  pyridoxamine + ATP = pyridoxamine 5'-phosphate + ADP + H(+) [RHEA:25104]
  pyridoxine + ATP = pyridoxine 5'-phosphate + ADP + H(+) [RHEA:25108]

Sub-pathway: pyridoxal 5'-phosphate from pyridoxine 5'-phosphate
Step 1 of 1: pyridoxal 5'-phosphate synthase (EC 1.4.3.5). Genes: ENSCPVG00000011199.2 (A0A8C3N542)
  pyridoxine 5'-phosphate + O2 = pyridoxal 5'-phosphate + H2O2 [RHEA:15149]
  pyridoxamine 5'-phosphate + O2 + H2O = pyridoxal 5'-phosphate + H2O2 + NH4(+) [RHEA:15817]
